Organism: Olea europaea
Source: MapMan bin assignment (PLAZA 5.0)

Genes assigned to this bin (6):
Oeu009850.1, Oeu012755.1, Oeu025212.1, Oeu033941.2, Oeu042169.1, Oeu056511.1

MapMan bin: Cell wall organisation > lignin > monolignol biosynthesis > Cyt-P450 hydroxylase electron supply > NADPH:cytochrome P450 reductase (CPR)
Identifier: 21.6.1.10.1
Parent bin: Cell wall organisation > lignin > monolignol biosynthesis > Cyt-P450 hydroxylase electron supply
